5-phospho-alpha-D-ribose 1-diphosphate biosynthesis in Thiemannella venezuelensis

Class: Metabolic intermediate biosynthesis. Proteins placed by automatic annotation (unreviewed entries).

Sub-pathway: 5-phospho-alpha-D-ribose 1-diphosphate from D-ribose 5-phosphate (route I)
Step 1 of 1: ribose-phosphate diphosphokinase (EC 2.7.6.1). Genes: prs (FHS22_001981, A0A841D142)
  D-ribose 5-phosphate + ATP = 5-phospho-alpha-D-ribose 1-diphosphate + AMP + H(+) [RHEA:15609]
